A KEGG organism pathway
Organism: Cylindrospermopsis raciborskii (Prokaryotes > Bacteria > Cyanobacteriota > Cylindrospermopsis)
Genes are placed on KEGG's reference pathway by orthology. The organism may not use every step.

Reaction sequence 1 (genes listed for only part of it):
1. Pyruvate => (R)-2-Methylmalate. Reaction R07399. No gene is listed for this step.
2. (R)-2-Methylmalate <=> 2-Methylmaleate. (R)-2-Methylmalate <=> 2-Methylmaleate + H2O (R03896, EC 4.2.1.35). Catalysed by 3-isopropylmalate/(R)-2-methylmalate dehydratase large subunit: leuC (L3I90_12865); 3-isopropylmalate/(R)-2-methylmalate dehydratase small subunit: L3I90_12860.
3. 2-Methylmaleate <=> D-erythro-3-Methylmalate. 2-Methylmaleate + H2O <=> D-erythro-3-Methylmalate (R03898, EC 4.2.1.35). Catalysed by 3-isopropylmalate/(R)-2-methylmalate dehydratase large subunit: leuC; 3-isopropylmalate/(R)-2-methylmalate dehydratase small subunit: L3I90_12860.
4. D-erythro-3-Methylmalate <=> 2-Oxobutanoate. 2-Oxobutanoate + CO2 + NADH + H+ <=> D-erythro-3-Methylmalate + NAD+ (R00994, EC 1.1.1.85). Catalysed by 3-isopropylmalate dehydrogenase: leuB (L3I90_02910).

Further reactions:
* Pyruvate => (S)-2-Acetolactate. (S)-2-Acetolactate + CO2 <=> 2 Pyruvate (R00226, EC 2.2.1.6). Catalysed by acetolactate synthase I/II/III large subunit: ilvB (L3I90_03975), L3I90_12895; acetolactate synthase I/III small subunit: ilvN (L3I90_00170).
* Itaconate <=> Itaconyl-CoA. ATP + Itaconate + CoA <=> ADP + Orthophosphate + Itaconyl-CoA (R02404, EC 6.2.1.5). Catalysed by succinyl-CoA synthetase alpha subunit: L3I90_13040; succinyl-CoA synthetase beta subunit: L3I90_13045.

Name of this pathway: C5-Branched dibasic acid metabolism - Cylindrospermopsis raciborskii
KEGG pathway crk00660
Class: Metabolism > Carbohydrate metabolism
